Ergothioneine biosynthesis in Streptomyces davaonensis JCM 4913

Class: Amino-acid biosynthesis. Proteins placed by automatic annotation (unreviewed entries).

Member: glutamate--cysteine ligase (EC 6.3.2.2). Genes: egtA (BN159_1329, K4QXD4)
  L-cysteine + L-glutamate + ATP = gamma-L-glutamyl-L-cysteine + ADP + phosphate + H(+) [RHEA:13285]
Member: L-histidine N(alpha)-methyltransferase (EC 2.1.1.44). Genes: egtD (BN159_1332, K4QT35)
  L-histidine + 3 S-adenosyl-L-methionine = hercynine + 3 S-adenosyl-L-homocysteine + 3 H(+) [RHEA:38471]
Member: gamma-glutamyl hercynylcysteine S-oxide synthase (EC 1.14.99.50). Genes: egtB (BN159_1330, K4QZ99)
  gamma-L-glutamyl-L-cysteine + hercynine + O2 = gamma-L-glutamyl-hercynylcysteine S-oxide + H2O [RHEA:42672]
Member: gamma-glutamyl hercynylcysteine S-oxide hydrolase (EC 3.5.1.118). Genes: egtC (BN159_1331, K4QXX8)
  gamma-L-glutamyl-hercynylcysteine S-oxide + H2O = S-(hercyn-2-yl)-L-cysteine S-oxide + L-glutamate [RHEA:42684]
